Nuclear receptors
Rattus norvegicus pathway, WikiPathways WP170
This pathway was inferred from Homo sapiens pathway WP170.gpml (WP170_r137004) with a 100.0% conversion rate.
Classified as: transcription factor mediated signaling pathway

Nuclear receptors are a class of proteins found within the interior of cells that are responsible for sensing the presence of steroid and thyroid hormones and certain other molecules. In response, these receptors work in concert with other proteins to regulate the expression of specific genes thereby controlling the development, homeostasis, and metabolism of the organism. Nuclear receptors have the ability to directly bind to DNA and regulate the expression of adjacent genes, hence these receptors are classified as transcription factors. The regulation of gene expression by nuclear receptors only happens when a liganda molecule which affects the receptor's behavioris present. More specifically, ligand binding to a nuclear receptor results in a conformational change in the receptor which in turn activates the receptor resulting in up-regulation of gene expression. A unique property of nuclear receptors which differentiate them from other classes of receptors is their ability to directly interact with and control the expression of genomic DNA. Consequently nuclear receptors play key roles in both embryonic development and adult homeostasis.
Source: Wikipedia

Proteins on this pathway have targeted assays available via the CPTAC Assay Portal

Interactions:
- retinoic acid binds (Rarb, Rarg, Rara)
- Oxysterols binds (Nr1h2, Nr1h3)
- d3 vitamins binds (Vdr, Nr1i2, Nr1i3)
- progesterone binds Pgr
- estrogen binds (Esr2, Esr1)

Also drawn, without a connecting line: (Rxrb, Rxrg, Rxra); (Ppard, Pparg, Ppara); (Nr2f2, Nr2f1, Nr2f6); (Thrb, Thra); (Nr4a2, Nr4a1); (Nr5a2, Nr5a1); (Rorc, Rora, Ror1); (Esrra, Esrrb); Nr1d2; Nr0b1; Hnf4a; Nr2c2; Nr2e1; Nr3c1; Ar

Genes and proteins (38): Rxrb, Esrra, Rarb, Nr3c1, Nr5a2, Nr2c2, Rarg, Nr4a2, Ar, Pgr, Nr2e1, Nr2f2, Vdr, Nr5a1, Thrb, Nr1d2, Thra, Rorc, Rxrg, Rora, Ppard, Nr2f1, Pparg, Ror1, Nr0b1, Nr4a1, Rxra, Esr2, Nr1h2, Nr1h3, Rara, Esr1, Nr1i2, Nr2f6, Ppara, Hnf4a, Esrrb, Nr1i3

Metabolites: retinoic acid (CHEBI:26536), estrogen (CHEBI:50114), Oxysterols (CHEBI:53030), progesterone (CHEBI:17026), d3 vitamins (CHEBI:73558)

Diagram labels: NR0 SUPERFAMILY; NR1 SUPERFAMILY; Thyroid Receptor; Retinoic Acid Receptor; Orphan Receptor; Peroxisome Proliferator Activated Receptor; Orphan Nuclear Receptor; Nuclear Receptor ROR; Oxysterols Receptor; Vitamin D3 Receptor; NR2 SUPERFAMILY; Hepatocyte Nuclear Factor; Retinoic Acid Receptor RXR; Coup Transcription Factor; Nuclear receptor TLX; NR3 SUPERFAMILY; NR5 SUPERFAMILY; NR4 SUPERFAMILY; Glucocorticoid Receptor; Estrogen Receptor; Steroid Hormone Receptor; Steroidogenic Receptor; Progesterone Receptor; Androgen Receptor
References:
- Nagy L et al. (2006) Twenty years of nuclear receptors: Conference on Nuclear Receptors: from Chromatin to Disease. EMBO Rep. PMID 16729019